O-antigen building blocks biosynthesis (E. coli)

Organism: Escherichia coli Nissle 1917
Source: ECOL316435-WGSCyc 22.0 (computationally predicted pathway/genome database)

Reactions in order:
[UDP-N-acetyl-D-glucosamine biosynthesis I]
1. β-D-glucose 6-phosphate <=> D-fructose 6-phosphate (EC 5.3.1.9; PGLUCISOM-RXN)
   no enzyme is linked to this step in the database
2. D-fructose 6-phosphate + L-glutamine => D-glucosamine 6-phosphate + L-glutamate (EC 2.6.1.16; L-GLN-FRUCT-6-P-AMINOTRANS-RXN)
   enzyme: Glucosamine--fructose-6-phosphate aminotransferase [isomerizing], encoded by GNBM-2349
3. D-glucosamine 6-phosphate => D-glucosamine 1-phosphate (EC 5.4.2.10; 5.4.2.10-RXN)
   enzyme: Phosphoglucosamine mutase, encoded by GNBM-1382
4. D-glucosamine 1-phosphate + acetyl-CoA => H+ + N-acetyl-α-D-glucosamine 1-phosphate + coenzyme A (EC 2.3.1.157; 2.3.1.157-RXN)
   enzyme: N-acetylglucosamine-1-phosphate uridyltransferase, encoded by GNBM-2350
5. H+ + N-acetyl-α-D-glucosamine 1-phosphate + UTP => UDP-N-acetyl-α-D-glucosamine + diphosphate (EC 2.7.7.23; NAG1P-URIDYLTRANS-RXN)
   enzyme: N-acetylglucosamine-1-phosphate uridyltransferase, encoded by GNBM-2350
[dTDP-L-rhamnose biosynthesis I]
6. H+ + α-D-glucose 1-phosphate + dTTP => dTDP-α-D-glucose + diphosphate (EC 2.7.7.24; DTDPGLUCOSEPP-RXN)
   enzyme: Glucose-1-phosphate thymidylyltransferase, encoded by GNBM-4898, GNBM-4759, GNBM-3574
7. dTDP-α-D-glucose => H2O + dTDP-4-dehydro-6-deoxy-α-D-glucose (EC 4.2.1.46; DTDPGLUCDEHYDRAT-RXN)
   enzyme: dTDP-glucose 4,6-dehydratase, encoded by GNBM-3573
8. dTDP-4-dehydro-6-deoxy-α-D-glucose => dTDP-4-dehydro-β-L-rhamnose (EC 5.1.3.13; DTDPDEHYDRHAMEPIM-RXN)
   no enzyme is linked to this step in the database
9. dTDP-4-dehydro-β-L-rhamnose + NADPH + H+ => dTDP-β-L-rhamnose + NADP+ (EC 1.1.1.133; DTDPDEHYRHAMREDUCT-RXN)
   no enzyme is linked to this step in the database
10. UDP-α-D-galactose => UDP-α-D-galactofuranose (EC 5.4.99.9; GALPMUT-RXN)
   no enzyme is linked to this step in the database

Genes (7): GNBM-2349, GNBM-1382, GNBM-2350, GNBM-4898, GNBM-4759, GNBM-3574, GNBM-3573

Identifier: OANTIGEN-PWY
Pathway class: Metabolic Clusters; Sugar Nucleotides Biosynthesis
Sub-pathways: dTDP-L-rhamnose biosynthesis I; UDP-N-acetyl-D-glucosamine biosynthesis I
Evidence: computational
